Organism: Microbacterium lushaniae. Proteins placed by automatic annotation (unreviewed entries).

Sub-pathway: dimethylallyl diphosphate from (2E)-4-hydroxy-3-methylbutenyl diphosphate
Step 1 of 1: 4-hydroxy-3-methylbut-2-enyl diphosphate reductase (EC 1.17.7.4). Genes: ispH (F6J85_11360, A0A5J5JFN8)
  dimethylallyl diphosphate + 2 oxidized [2Fe-2S]-[ferredoxin] + H2O = (2E)-4-hydroxy-3-methylbut-2-enyl diphosphate + 2 reduced [2Fe-2S]-[ferredoxin] + 2 H(+) [RHEA:24825]
  isopentenyl diphosphate + 2 oxidized [2Fe-2S]-[ferredoxin] + H2O = (2E)-4-hydroxy-3-methylbut-2-enyl diphosphate + 2 reduced [2Fe-2S]-[ferredoxin] + 2 H(+) [RHEA:24488]

Sub-pathway: dimethylallyl diphosphate from isopentenyl diphosphate
Step 1 of 1: isopentenyl-diphosphate Delta-isomerase (EC 5.3.3.2). Genes: idi (F6J85_10810, A0A5J5JR97)
  isopentenyl diphosphate = dimethylallyl diphosphate [RHEA:23284]

Pathway: dimethylallyl diphosphate biosynthesis (isoprenoid biosynthesis) in Microbacterium lushaniae.
